Gut microbiome atlas model msp_1493: Sulfur metabolism
Organism: unclassified Bacteroides (metagenomic species pangenome msp_1493)
4 reactions.
The model file names no subsystems; reactions are grouped by the subsystem or pathway that their identifiers have in BiGG, VMH, KEGG or MetaCyc, so a group may be only a fragment of its pathway.

reaction | equation | compartment | EC | gene rule | PMID
rxn00360: 3'-Phospho-5'-adenylyl sulfate 3'(2')-phosphohydrolase | H2O + 3-phosphoadenylylsulfate => Phosphate + H+ + APS | cytosol | 3.1.3.7 | - | -
rxn11934: AMP,sulfite:(FAD) oxidoreductase | APS + FADH2 => FAD + AMP + Sulfite | cytosol | 1.8.99.2 | - | -
rxn00623: hydrogen-sulfide:NADP+ oxidoreductase | 3 NADPH + 4 H+ + Sulfite => 3 H2O + 3 NADP + H2S | cytosol | 1.8.1.2, 1.8.2.2 | - | -
rxn00565: Sulfur:oxygen oxidoreductase | H2O + O2 + S => H+ + Sulfite | cytosol | 1.13.11.18 | - | -